Phosphatidylinositol phosphate biosynthesis in Janibacter indicus

Class: Phospholipid metabolism. Proteins placed by automatic annotation (unreviewed entries).

Member. Genes: ASJ30_07230 (A0A1L3MGD9)
  1,2-di-(9Z-octadecenoyl)-sn-glycero-3-cytidine-5'-diphosphate + 1D-myo-inositol 3-phosphate = 1,2-di-(9Z-octadecenoyl)-sn-glycero-3-phospho-(1D-myo-inositol-3-phosphate) + CMP + H(+) [RHEA:61216]
  a CDP-1,2-diacyl-sn-glycerol + 1D-myo-inositol 3-phosphate = a 1,2-diacyl-sn-glycero-3-phospho-(1D-myo-inositol-3-phosphate) + CMP + H(+) [RHEA:60504]
